EMBL GEMs Streptomyces indicus CGMCC 4 5727: Citric Acid Cycle
Organism: Streptomyces indicus CGMCC 4 5727
12 reactions and 21 genes.
The model file names no subsystems; reactions are grouped by the subsystem or pathway that their identifiers have in BiGG, VMH, KEGG or MetaCyc, so a group may be only a fragment of its pathway.

1. Oxoglutarate dehydrogenase (dihydrolipoamide S-succinyltransferase) (AKGDb), EC 2.3.1.61
   CoA + S Succinyldihydrolipoamide -> Succinyl-CoA + Dihydrolipoamide  (cytosol)
   Genes: WP_093609443.1

2. Succinyl-CoA synthetase (ADP-forming) (SUCOAS), EC 6.2.1.5
   ATP + CoA + Succinate <-> ADP + Phosphate + Succinyl-CoA  (cytosol)
   Genes: WP_093613923.1 and WP_093614086.1

3. Fumarate reductase (FRD2)
   Fumarate + Menaquinol 8 -> Menaquinone 8 + Succinate  (cytosol)
   Genes: (WP_093614016.1 and WP_093614018.1 and WP_093614020.1 and WP_093614022.1) or (WP_093614018.1 and WP_093614020.1 and WP_093614022.1 and WP_093615159.1) or (WP_093614018.1 and WP_093614020.1 and WP_093614022.1 and WP_093615161.1)

4. Fumarate reductase (FRD3), EC 1.3.99.1
   2-Demethylmenaquinol 8 + Fumarate -> 2-Demethylmenaquinone 8 + Succinate  (cytosol)
   Genes: (WP_093614016.1 and WP_093614018.1 and WP_093614020.1 and WP_093614022.1) or (WP_093614018.1 and WP_093614020.1 and WP_093614022.1 and WP_093615159.1) or (WP_093614018.1 and WP_093614020.1 and WP_093614022.1 and WP_093615161.1)

5. Fumarase (FUM), EC 4.2.1.2
   Fumarate + H2O <-> L-Malate  (cytosol)
   Genes: WP_093611612.1 or WP_093612156.1

6. Malate dehydrogenase (MDH), EC 1.1.1.37
   L-Malate + NAD+ <-> H+ + NADH + Oxaloacetate  (cytosol)
   Genes: WP_093611586.1 or WP_093613948.1

7. Citrate synthase (CS), EC 2.3.3.3
   Acetyl-CoA + H2O + Oxaloacetate -> Citrate + CoA + H+  (cytosol)
   Genes: WP_093611316.1 or WP_093615377.1 or WP_093616744.1

8. Aconitase (ACONT), EC 4.2.1.3
   Citrate <-> Isocitrate  (cytosol)
   Genes: WP_093611512.1

9. Isocitrate dehydrogenase (NADP) (ICDHyr), EC 1.1.1.42
   Isocitrate + NADP+ <-> 2-Oxoglutarate + CO2 + NADPH  (cytosol)
   Genes: WP_093608593.1

10. 2 oxoglutarate decarboxylase (OXGDC), EC 4.1.1.71
   2-Oxoglutarate + H+ -> CO2 + Succinic semialdehyde  (cytosol)
   Genes: WP_093608277.1

11. Citrate lyase (CITL), EC 4.1.3.6
   Citrate -> Acetate + Oxaloacetate  (cytosol)
   Genes: WP_093609733.1

12. Succinate dehydrogenase (SUCD1), EC 1.3.5.1
   FADH2 + Fumarate -> FAD + Succinate  (cytosol)
   Genes: WP_093611136.1 or (WP_093614016.1 and WP_093614018.1 and WP_093614020.1 and WP_093614022.1) or (WP_093614018.1 and WP_093614020.1 and WP_093614022.1 and WP_093615159.1) or (WP_093614018.1 and WP_093614020.1 and WP_093614022.1 and WP_093615161.1)

Genes: WP_093611512.1, WP_093609443.1, WP_093609733.1, WP_093611316.1, WP_093615377.1, WP_093616744.1, WP_093614016.1, WP_093614018.1, WP_093614020.1, WP_093614022.1, WP_093615159.1, WP_093615161.1, WP_093611612.1, WP_093612156.1, WP_093608593.1, WP_093611586.1, WP_093613948.1, WP_093608277.1, WP_093611136.1, WP_093613923.1, WP_093614086.1